glycerol-3-phosphate shuttle

Organism: Brassica oleracea var. oleracea
Source: Boleracea_oleraceaCyc enzyme list, placed on PMN pathways by enzyme name (computationally predicted pathway/genome database)

Identifier: PWY-6118
Synonyms: G3P shuttle; glycerol-3-P shuttle
Pathway class: Other
Linked pathways: glycerone phosphate -> glycolysis I (from glucose 6-phosphate)
Evidence in the reference record: computational, experimental
References: PMID 2719977

Summary (from the reference record of this pathway):
The rates of oxidation and reduction of NAD and NADH must be balanced for the continuation of both catabolism and anabolism. NADH, produced in the cytosol during glycolysis, need to be oxidized to NAD+. The net NADH oxidation process in the cell occurs primarily via mitochondrial respiration. However, NADH cannot traverse the inner mitochondrial membrane [PMID 16661409]. Therefore, cytosolic reducing equivalents must be transferred to the mitochondria through metabolite shuttles that operate between the two compartments. One such shuttle is the glycerol-3-phosphate shuttle (G3P shuttle). This shuttle involves the combined actions of a cytoplasmic glycerol-3-phosphate dehydrogenase (NAD+) (EC 1.1.1.8) and a FAD-dependent mitochondrial glycerol-3-phosphate dehydrogenase (EC 1.1.5.3). The cytosolic enzyme consumes NADH during the conversion of dihydroxyacetone phosphate to sn-glycerol-3-phosphate, which can pass through the permeable mitochondrial outer membrane. sn-glycerol-3-phosphate is then reoxidized to dihydroxyacetone phosphate at the outer surface of the inner mitochondrial membrane by the mitochondrial FAD-dependent enzyme, which donates the electrons to the mitochondrial quinone pool. The dihydroxyacetone phosphate is subsequently channeled back to the cytosol. The shuttle operates in yeast, animals and plants [PMID 16415206].

Steps:
1. glycerone phosphate + NADH + H+ => sn-glycerol 3-phosphate + NAD+ (EC 1.1.1.8; 1.1.1.8-RXN)
   enzyme: Glycerol-3-phosphate dehydrogenase, encoded by Bo6g124530, Bo5g137520, Bo1g143970
   enzyme: glycerol 3-phosphate dehydrogenase, encoded by Bo4g190360, Bo6g064600, Bo5g141250, Bo4g140370, Bo4g013340, Bo3g035700
   follows step 2
2. an electron-transfer quinone + sn-glycerol 3-phosphate [in] => an electron-transfer quinol + glycerone phosphate [in] (EC 1.1.5.3; RXN-15745; location: inner membrane (sensu Gram-negative Bacteria))
   no enzyme is linked to this step in the database

Genes (9): Bo6g124530, Bo4g190360, Bo5g137520, Bo6g064600, Bo1g143970, Bo5g141250, Bo4g140370, Bo4g013340, Bo3g035700
